Target: Cdc42se1
Organism: Mus musculus (translated from human by orthology)
Identifier: Q8BHL7
Protein name: CDC42 small effector protein 1

Regulation collected from pathway and interaction resources:
- Ar (Androgen receptor) regulates transcription of Cdc42se1 [HTRIdb; PMID 20610535]